Organism: Caballeronia arationis. Proteins placed by automatic annotation (unreviewed entries).

Sub-pathway: L-leucine from 3-methyl-2-oxobutanoate
Step 1 of 4: 2-isopropylmalate synthase (EC 2.3.3.13). Genes: leuA (SAMN05446927_6133, A0A7Z7IE40), leuA (SAMN05446927_4469, A0A7Z7N3W8)
  3-methyl-2-oxobutanoate + acetyl-CoA + H2O = (2S)-2-isopropylmalate + CoA + H(+) [RHEA:21524]
Step 2 of 4: 3-isopropylmalate dehydratase (EC 4.2.1.33). Genes: leuC (SAMN05446927_0776, A0A7Z7I206), leuD (SAMN05446927_2484, A0A7Z7I5W4), leuC (SAMN05446927_2483, A0A7Z7I660), SAMN05446927_7937 (A0A7Z7IFS4), leuD (SAMN05446927_7936, A0A7Z7IG50), SAMN05446927_0315 (A0A7Z7N0B6), leuD (SAMN05446927_0777, A0A7Z7N0I4), leuC (SAMN05446927_0316, A0A7Z7N0P7)
  (2R,3S)-3-isopropylmalate = (2S)-2-isopropylmalate [RHEA:32287]
Step 3 of 4: 3-isopropylmalate dehydrogenase (EC 1.1.1.85). Genes: leuB (SAMN05446927_2485, A0A7Z7I5M0), leuB (SAMN05446927_0778, A0A7Z7N0R8)
  (2R,3S)-3-isopropylmalate + NAD(+) = 4-methyl-2-oxopentanoate + CO2 + NADH [RHEA:32271]
Step 4 of 4: branched-chain-amino-acid transaminase (EC 2.6.1.42). Genes: ilvE (SAMN05446927_3947, A0A7Z7I7H1)
  L-isoleucine + 2-oxoglutarate = (S)-3-methyl-2-oxopentanoate + L-glutamate [RHEA:24801]
  L-leucine + 2-oxoglutarate = 4-methyl-2-oxopentanoate + L-glutamate [RHEA:18321]
  L-valine + 2-oxoglutarate = 3-methyl-2-oxobutanoate + L-glutamate [RHEA:24813]

Pathway: L-leucine biosynthesis (amino-acid biosynthesis) in Caballeronia arationis.
